Methylamine degradation in Pedobacter duraquae

Class: One-carbon metabolism. Proteins placed by automatic annotation (unreviewed entries).

Other members. Genes: CLV32_4618 (A0A4R6ICX7)
